Clusters of the STRING functional association network
Organism: Nitrosopumilus piranensis

Mixed, incl. MarR-type HTH domain, and Suppression of apoptosis: AJM91576.1, AJM91577.1, AJM91578.1, AJM91579.1, AJM92236.1, AJM92237.1, AJM92238.1, AJM92239.1
Mixed, incl. tRNA endonuclease-like domain superfamily, and S-adenosyl-L-methionine-dependent methyltransferase superfamily: AJM92575.1, AJM92576.1, AJM92577.1, AJM92578.1, AJM92579.1
Mixed, incl. HIT domain, and Cytosol: AJM92341.1, AJM92342.1, AJM92343.1, AJM92524.1, AJM92525.1
Mixed, incl. Ubiquinone and other terpenoid-quinone biosynthesis, and IMP biosynthesis enzyme PurP: purP, AJM92537.1, AJM92538.1, AJM92664.1, ubiX, AJM92666.1, AJM92667.1, AJM92702.1, AJM92704.1, mqnD, AJM92706.1, AJM92707.1, AJM92710.1, AJM92711.1, AJM92928.1, AJM92930.1, AJM92931.1, mqnC
Mixed, incl. IMP biosynthesis enzyme PurP, and Ubiquinone and other terpenoid-quinone biosynthesis: purP, AJM92537.1, AJM92538.1, AJM92664.1, ubiX, AJM92666.1, AJM92667.1, AJM92928.1, AJM92930.1, AJM92931.1
Ubiquinone and other terpenoid-quinone biosynthesis, and IMP biosynthesis enzyme PurP: AJM92664.1, ubiX, AJM92666.1, AJM92667.1, AJM92931.1
Mixed, incl. Menaquinone biosynthesis, and SIS domain superfamily: AJM92702.1, AJM92704.1, mqnD, AJM92706.1, AJM92707.1, mqnC
Mostly uncharacterized, incl. Cupredoxin, and Ammonia monooxygenase, subunit A, archaeal: AJM92218.1, AJM92219.1, AJM92220.1, AJM92290.1, AJM92291.1, AJM92292.1, AJM92293.1, AJM92294.1, AJM92295.1, AJM92296.1, AJM92297.1, AJM92298.1, AJM93046.1, AJM93047.1, AJM93048.1, AJM93049.1, AJM93050.1, AJM93051.1, AJM93052.1, AJM93053.1, AJM93054.1, AJM93055.1, AJM93056.1, AJM93057.1, AJM93058.1, AJM93059.1
Mostly uncharacterized, incl. Ammonia monooxygenase, subunit A, archaeal, and EamA domain: AJM92218.1, AJM92219.1, AJM92220.1, AJM93046.1, AJM93047.1, AJM93048.1, AJM93049.1, AJM93050.1, AJM93051.1, AJM93052.1, AJM93053.1, AJM93054.1, AJM93055.1, AJM93056.1, AJM93057.1, AJM93058.1, AJM93059.1
Mostly uncharacterized, incl. Ammonia monooxygenase, subunit A, archaeal, and Tissue inhibitor of metalloproteinases-like, OB-fold: AJM93046.1, AJM93047.1, AJM93048.1, AJM93049.1, AJM93050.1, AJM93051.1, AJM93052.1, AJM93053.1, AJM93054.1, AJM93055.1, AJM93056.1
Mixed, incl. Tissue inhibitor of metalloproteinases-like, OB-fold, and Vicinal oxygen chelate (VOC) domain: AJM93049.1, AJM93050.1, AJM93051.1, AJM93052.1, AJM93053.1
Mixed, incl. Mechanosensitive ion channel, and Protein of unknown function DUF6659: AJM92290.1, AJM92291.1, AJM92292.1, AJM92293.1, AJM92294.1, AJM92295.1
Mostly uncharacterized, incl. PurE domain, and Queuosine biosynthesis protein QueC: AJM91894.1, AJM91953.1, AJM91955.1, AJM91956.1, AJM91984.1, AJM92446.1, AJM92447.1, AJM92448.1, AJM92449.1, AJM92545.1, AJM92546.1, AJM92547.1
Mixed, incl. PurE domain, and Queuosine biosynthesis protein QueC: AJM91894.1, AJM91953.1, AJM91955.1, AJM91956.1, AJM91984.1
Mostly uncharacterized, incl. Nickel cation binding, and Nitrogen regulatory protein PII: AJM91556.1, AJM91557.1, AJM91559.1, amt1, AJM91562.1, AJM91748.1, AJM91749.1, AJM91750.1, AJM91751.1, AJM91752.1, AJM91753.1, AJM91754.1, AJM91755.1, AJM91892.1, AJM92020.1, AJM92337.1, AJM92338.1, AJM92339.1, ureD, ureG, ureF, ureE, ureA, ureB, ureC, AJM92607.1, AJM92608.1, AJM92609.1, AJM92880.1, AJM92881.1, amt2, AJM92883.1, AJM92884.1, AJM92885.1, AJM92886.1, AJM92978.1, AJM93027.1, AJM93028.1, AJM93029.1, AJM93093.1, AJM93094.1, AJM93095.1, AJM93096.1, AJM93097.1, AJM93098.1, AJM93099.1, AJM93100.1, amoB2, AJM93102.1, AJM93103.1, AJM93104.1, AJM93105.1, AJM93106.1, AJM93107.1, AJM93108.1, AJM93109.1, AJM93110.1, AJM93379.1, AJM93380.1, AJM93381.1
Mixed, incl. Nickel cation binding, and Nitrogen regulatory protein PII: AJM91556.1, AJM91557.1, AJM91559.1, amt1, AJM91562.1, AJM91748.1, AJM91749.1, AJM91750.1, AJM91751.1, AJM91752.1, AJM91753.1, AJM91754.1, AJM91755.1, AJM91892.1, AJM92020.1, AJM92337.1, AJM92338.1, AJM92339.1, ureD, ureG, ureF, ureE, ureA, ureB, ureC, AJM92607.1, AJM92608.1, AJM92609.1, AJM92880.1, AJM92881.1, amt2, AJM92883.1, AJM92884.1, AJM92885.1, AJM92886.1, AJM92978.1, AJM93027.1, AJM93028.1, AJM93029.1, AJM93379.1, AJM93380.1, AJM93381.1
Mixed, incl. Nickel cation binding, and Sodium/solute symporter: AJM91748.1, AJM91749.1, AJM91750.1, AJM91751.1, AJM91752.1, AJM91753.1, AJM91754.1, AJM91755.1, AJM91892.1, AJM92337.1, AJM92338.1, AJM92339.1, ureD, ureG, ureF, ureE, ureA, ureB, ureC, AJM92607.1, AJM92608.1, AJM92609.1, AJM92978.1
Mixed, incl. Nickel cation binding, and Sodium/solute symporter: AJM91892.1, AJM92337.1, AJM92338.1, AJM92339.1, ureD, ureG, ureF, ureE, ureA, ureB, ureC, AJM92607.1, AJM92608.1, AJM92609.1, AJM92978.1
Nickel cation binding: ureD, ureG, ureF, ureA, ureB, ureC
Mixed, incl. Zinc finger C2H2 superfamily, and Transcription regulator AsnC-like: AJM91892.1, AJM92337.1, AJM92338.1, AJM92339.1, AJM92978.1
Mostly uncharacterized, incl. FAD binding domain: AJM91750.1, AJM91751.1, AJM91752.1, AJM91753.1, AJM91754.1, AJM91755.1
Mixed, incl. Nitrogen regulatory protein PII, and Ammonium transporter: AJM91556.1, AJM91557.1, AJM91559.1, amt1, AJM91562.1, AJM92020.1, AJM92880.1, AJM92881.1, amt2, AJM92883.1, AJM92884.1, AJM92885.1, AJM92886.1, AJM93027.1, AJM93028.1, AJM93029.1, AJM93379.1, AJM93380.1, AJM93381.1
Mixed, incl. Nitrogen regulatory protein PII, and Ammonium transporter: AJM91556.1, AJM91557.1, AJM91559.1, amt1, AJM91562.1, AJM92020.1, AJM92880.1, AJM92881.1, amt2, AJM92883.1, AJM92884.1, AJM92885.1, AJM93381.1
Nitrogen regulatory protein PII: amt1, AJM92020.1, AJM92883.1, AJM92885.1, AJM93381.1
Mostly uncharacterized, incl. Monooxygenase subunit B protein, and Ammonium transmembrane transport: AJM93093.1, AJM93094.1, AJM93095.1, AJM93096.1, AJM93097.1, AJM93098.1, AJM93099.1, AJM93100.1, amoB2, AJM93102.1, AJM93103.1, AJM93104.1, AJM93105.1, AJM93106.1, AJM93107.1, AJM93108.1, AJM93109.1, AJM93110.1
Mixed, incl. Ammonium transmembrane transport, and Tissue inhibitor of metalloproteinases-like, OB-fold: AJM93093.1, AJM93094.1, AJM93095.1, AJM93096.1, AJM93097.1, AJM93098.1, AJM93099.1
Mostly uncharacterized, incl. Thiamin diphosphate-binding fold: AJM93104.1, AJM93105.1, AJM93106.1, AJM93107.1, AJM93108.1, AJM93109.1, AJM93110.1
Proteasome, and Peptidyl-diphthamide metabolic process: thsB, AJM91706.1, trm5b, psmA, AJM92039.1, psmA-2, psmB-2
Mostly uncharacterized, incl. Domain of unknown function DUF1722, and Protein of unknown function DUF432: AJM91775.1, AJM91776.1, AJM91777.1, AJM92392.1, AJM92393.1, AJM92394.1, AJM92395.1, AJM92396.1, AJM92397.1, AJM92398.1, AJM92399.1, phr, AJM92401.1, AJM92402.1, AJM92403.1, AJM92983.1, AJM92984.1, caxA, AJM93222.1, AJM93224.1, AJM93225.1, AJM93245.1, AJM93246.1, AJM93247.1
Mixed, incl. Protein of unknown function DUF432, and Mechanosensitive ion channel MscS, archaea/bacteria type: AJM92392.1, AJM92393.1, AJM92394.1, AJM92395.1, AJM92983.1, AJM92984.1, caxA, AJM93222.1, AJM93224.1, AJM93225.1, AJM93245.1, AJM93246.1, AJM93247.1
Mixed, incl. Calcium channel activity, and Glucose/Sorbosone dehydrogenase: caxA, AJM93222.1, AJM93224.1, AJM93225.1, AJM93245.1, AJM93246.1, AJM93247.1
Mixed, incl. Domain of unknown function DUF1722, and Protein of unknown function DUF432: AJM92392.1, AJM92393.1, AJM92394.1, AJM92395.1, AJM92983.1, AJM92984.1
Mostly uncharacterized, incl. Peptidyl-histidine phosphorylation, and Domain of unknown function DUF1722: AJM91775.1, AJM91776.1, AJM91777.1, AJM92396.1, AJM92397.1, AJM92398.1, AJM92399.1, phr, AJM92401.1, AJM92402.1, AJM92403.1
Mixed, incl. FAD: AJM92396.1, AJM92397.1, AJM92398.1, AJM92399.1, phr
Mostly uncharacterized, incl. Coenzyme F420 binding, and Histidine kinase domain: AJM92900.1, AJM92901.1, AJM92902.1, AJM92903.1, AJM92904.1, AJM93038.1, AJM93039.1, AJM93040.1, vsr, AJM93043.1, AJM93044.1
Mixed, incl. Histidine kinase domain, and cheY-homologous receiver domain: AJM93038.1, AJM93039.1, AJM93040.1, vsr, AJM93043.1, AJM93044.1
Mixed, incl. Coenzyme F420 binding: AJM92900.1, AJM92901.1, AJM92902.1, AJM92903.1, AJM92904.1
Mostly uncharacterized, incl. AAA domain, group 15, and Histidine metabolism: AJM91783.1, AJM91784.1, AJM91785.1, AJM92691.1, AJM92692.1, AJM92693.1, AJM92694.1, AJM92695.1, AJM92696.1, AJM92697.1, AJM92698.1, AJM92822.1, AJM92823.1, AJM92824.1
Mixed, incl. AAA domain, group 15: AJM92694.1, AJM92695.1, AJM92696.1, AJM92697.1, AJM92698.1
Mixed, incl. Histidine metabolism, and Protein of unknown function DUF6659: AJM91783.1, AJM91784.1, AJM91785.1, AJM92822.1, AJM92823.1, AJM92824.1
